Chromatin organisation > histone chaperone activities > histone chaperone (ASF1)
Fragaria vesca, MapMan bin assignment (PLAZA 5.0)

Identifier: 12.2.4
Parent bin: Chromatin organisation > histone chaperone activities

Genes assigned to this bin (1):
- FvH4_4g26330
